Photosynthesis > CAM/C4 photosynthesis > phosphoenolpyruvate (PEP) carboxylase activity
Olea europaea, MapMan bin assignment (PLAZA 5.0)

Identifier: 1.4.1
Parent bin: Photosynthesis > CAM/C4 photosynthesis
Child terms with annotated genes: Photosynthesis > CAM/C4 photosynthesis > phosphoenolpyruvate (PEP) carboxylase activity > PEP carboxylase (7); Photosynthesis > CAM/C4 photosynthesis > phosphoenolpyruvate (PEP) carboxylase activity > PEP carboxylase regulatory kinase (PPCK) (3)

Photosynthesis > CAM/C4 photosynthesis > phosphoenolpyruvate (PEP) carboxylase activity > PEP carboxylase (7):
- Oeu018750.1
- Oeu018751.1
- Oeu020919.1
- Oeu024113.1
- Oeu025334.1
- Oeu059262.1
- Oeu061355.1

Photosynthesis > CAM/C4 photosynthesis > phosphoenolpyruvate (PEP) carboxylase activity > PEP carboxylase regulatory kinase (PPCK) (3):
Oeu014534.1, Oeu050660.1, Oeu059145.1
